A KEGG organism pathway
Organism: Celeribacter ethanolicus (Prokaryotes > Bacteria > Alphaproteobacteria > Celeribacter)
The steps and any description are KEGG's general ones. This genome's genes are matched to them by orthology.

Reactions
UDP-glucose <=> UDP-glucuronate. UDP-glucose + H2O + 2 NAD+ <=> UDP-glucuronate + 2 NADH + 2 H+ (R00286, EC 1.1.1.22). Catalysed by UDPglucose 6-dehydrogenase: CEW89_17010.
D-Xylulose <=> D-Xylulose 5-phosphate. ATP + D-Xylulose <=> ADP + D-Xylulose 5-phosphate (R01639, EC 2.7.1.17). Catalysed by xylulokinase: xylB (CEW89_04680).
D-Glucose 1-phosphate => UDP-glucose. UTP + D-Glucose 1-phosphate <=> Diphosphate + UDP-glucose (R00289, EC 2.7.7.9). Catalysed by UTP--glucose-1-phosphate uridylyltransferase: CEW89_12640.
2,5-Dioxopentanoate => 2-Oxoglutarate. 2,5-Dioxopentanoate + NADP+ + H2O <=> 2-Oxoglutarate + NADPH + H+ (R00264, EC 1.2.1.26). Catalysed by 2,5-dioxopentanoate dehydrogenase: CEW89_00405.
D-Xylose <=> D-Xylulose (R01432, EC 5.3.1.5). Catalysed by xylose isomerase: xylA (CEW89_04675).
D-Xylulose <=> D-Lyxose (R01898, EC 5.3.1.15). Catalysed by D-lyxose ketol-isomerase: CEW89_04725.
D-Ribulose 5-phosphate <=> D-Xylulose 5-phosphate (R01529, EC 5.1.3.1). Catalysed by ribulose-phosphate 3-epimerase: CEW89_16320.

The pathway described above: Pentose and glucuronate interconversions - Celeribacter ethanolicus
KEGG pathway ceh00040
Class: Metabolism > Carbohydrate metabolism
